Organism: Rhodomicrobium udaipurense. Proteins placed by automatic annotation (unreviewed entries).

Sub-pathway: isopentenyl diphosphate from 1-deoxy-D-xylulose 5-phosphate
Step 1 of 6: 1-deoxy-D-xylulose-5-phosphate reductoisomerase (EC 1.1.1.267). Genes: dxr (JDN41_11820, A0A8I1GBW4)
  2-C-methyl-D-erythritol 4-phosphate + NADP(+) = 1-deoxy-D-xylulose 5-phosphate + NADPH + H(+) [RHEA:13717]
Step 3 of 6: 4-(cytidine 5'-diphospho)-2-C-methyl-D-erythritol kinase (EC 2.7.1.148). Genes: ispE (JDN41_16260, A0A8I1KLA2)
  4-CDP-2-C-methyl-D-erythritol + ATP = 4-CDP-2-C-methyl-D-erythritol 2-phosphate + ADP + H(+) [RHEA:18437]
Step 4 of 6: 2-C-methyl-D-erythritol 2,4-cyclodiphosphate synthase (EC 4.6.1.12); 2-C-methyl-D-erythritol 4-phosphate cytidylyltransferase (EC 2.7.7.60). Genes: ispDF (JDN41_13800, A0A8I1GGA4)
  4-CDP-2-C-methyl-D-erythritol 2-phosphate = 2-C-methyl-D-erythritol 2,4-cyclic diphosphate + CMP [RHEA:23864]
  2-C-methyl-D-erythritol 4-phosphate + CTP + H(+) = 4-CDP-2-C-methyl-D-erythritol + diphosphate [RHEA:13429]
Step 5 of 6: (E)-4-hydroxy-3-methylbut-2-enyl-diphosphate synthase (flavodoxin) (EC 1.17.7.3). Genes: ispG (JDN41_14430, A0A8I1GH58)
  (2E)-4-hydroxy-3-methylbut-2-enyl diphosphate + oxidized [flavodoxin] + H2O + 2 H(+) = 2-C-methyl-D-erythritol 2,4-cyclic diphosphate + reduced [flavodoxin] [RHEA:43604]
Step 6 of 6: 4-hydroxy-3-methylbut-2-enyl diphosphate reductase (EC 1.17.7.4). Genes: ispH (JDN41_09060, A0A8I1GEW9)
  isopentenyl diphosphate + 2 oxidized [2Fe-2S]-[ferredoxin] + H2O = (2E)-4-hydroxy-3-methylbut-2-enyl diphosphate + 2 reduced [2Fe-2S]-[ferredoxin] + 2 H(+) [RHEA:24488]
  dimethylallyl diphosphate + 2 oxidized [2Fe-2S]-[ferredoxin] + H2O = (2E)-4-hydroxy-3-methylbut-2-enyl diphosphate + 2 reduced [2Fe-2S]-[ferredoxin] + 2 H(+) [RHEA:24825]
Step 6 of 6: 4-hydroxy-3-methylbut-2-enyl diphosphate reductase (EC 1.17.7.4). Genes: ispH (JDN41_14550, A0A8I1GCY2)
  dimethylallyl diphosphate + 2 oxidized [2Fe-2S]-[ferredoxin] + H2O = (2E)-4-hydroxy-3-methylbut-2-enyl diphosphate + 2 reduced [2Fe-2S]-[ferredoxin] + 2 H(+) [RHEA:24825]
  isopentenyl diphosphate + 2 oxidized [2Fe-2S]-[ferredoxin] + H2O = (2E)-4-hydroxy-3-methylbut-2-enyl diphosphate + 2 reduced [2Fe-2S]-[ferredoxin] + 2 H(+) [RHEA:24488]

Pathway: isopentenyl diphosphate biosynthesis via DXP pathway (isoprenoid biosynthesis) in Rhodomicrobium udaipurense.
